Ubiquinone and other terpenoid-quinone biosynthesis - Mahella australiensis
KEGG pathway mas00130
Organism: Mahella australiensis (Prokaryotes > Bacteria > Clostridia > Mahella)
Derived from the reference map by orthology, which does not show that the pathway is active here.
Class: Metabolism > Metabolism of cofactors and vitamins

[Reactions]
- 4-Hydroxybenzoate + all-trans-Polyprenyl diphosphate => 4-Hydroxy-3-polyprenylbenzoate. all-trans-Polyprenyl diphosphate + 4-Hydroxybenzoate <=> 4-Hydroxy-3-polyprenylbenzoate + Diphosphate (R05000, EC 2.5.1.39). Catalysed by 4-hydroxybenzoate polyprenyltransferase: Mahau_2237.
- 1,4-Dihydroxy-2-naphthoate + all-trans-Polyprenyl diphosphate => Demethylmenaquinol. all-trans-Polyprenyl diphosphate + 1,4-Dihydroxy-2-naphthoate <=> Demethylmenaquinol + Diphosphate + CO2 (R10757, EC 2.5.1.74). Catalysed by 1,4-dihydroxy-2-naphthoate polyprenyltransferase: Mahau_1244, Mahau_0760.
- 4-Hydroxy-3-polyprenylbenzoate => 2-Polyprenylphenol. 2-Polyprenylphenol + CO2 <=> 4-Hydroxy-3-polyprenylbenzoate (R04985, EC 4.1.1.98). Catalysed by 4-hydroxy-3-polyprenylbenzoate decarboxylase: Mahau_2238; flavin prenyltransferase: Mahau_2236.
